Organism: Bradyrhizobium betae. Proteins placed by automatic annotation (unreviewed entries).

Sub-pathway: N(2)-acetyl-L-ornithine from L-glutamate
Step 1 of 4: amino-acid N-acetyltransferase (EC 2.3.1.1); glutamate N-acetyltransferase (EC 2.3.1.35). Genes: argJ (B5V03_29785, A0A4Q1UQC8)
  L-glutamate + acetyl-CoA = N-acetyl-L-glutamate + CoA + H(+) [RHEA:24292]
  N(2)-acetyl-L-ornithine + L-glutamate = N-acetyl-L-glutamate + L-ornithine [RHEA:15349]
Step 2 of 4: acetylglutamate kinase (EC 2.7.2.8). Genes: argB (B5V03_22575, A0A4Q1V044)
  N-acetyl-L-glutamate + ATP = N-acetyl-L-glutamyl 5-phosphate + ADP [RHEA:14629]
Step 3 of 4: N-acetyl-gamma-glutamyl-phosphate reductase (EC 1.2.1.38). Genes: argC (B5V03_23365, A0A4Q1UXS4)
  N-acetyl-L-glutamate 5-semialdehyde + phosphate + NADP(+) = N-acetyl-L-glutamyl 5-phosphate + NADPH + H(+) [RHEA:21588]
Step 4 of 4: acetylornithine transaminase (EC 2.6.1.11). Genes: argD (B5V03_37675, A0A4Q1UI34), argD (B5V03_29010, A0A4Q1UQA3)
  N(2)-acetyl-L-ornithine + 2-oxoglutarate = N-acetyl-L-glutamate 5-semialdehyde + L-glutamate [RHEA:18049]

Sub-pathway: carbamoyl phosphate from bicarbonate
Step 1 of 1: carbamoyl-phosphate synthase (glutamine-hydrolyzing) (EC 6.3.5.5). Genes: carA (B5V03_03100, A0A4Q1VQ66)
  hydrogencarbonate + L-glutamine + 2 ATP + H2O = carbamoyl phosphate + L-glutamate + 2 ADP + phosphate + 2 H(+) [RHEA:18633]
  L-glutamine + H2O = L-glutamate + NH4(+) [RHEA:15889]
Step 1 of 1: carbamoyl-phosphate synthase (glutamine-hydrolyzing) (EC 6.3.5.5); carbamoyl-phosphate synthase (ammonia) (EC 6.3.4.16). Genes: carB (B5V03_03070, A0A4Q1VQG3)
  hydrogencarbonate + L-glutamine + 2 ATP + H2O = carbamoyl phosphate + L-glutamate + 2 ADP + phosphate + 2 H(+) [RHEA:18633]
  hydrogencarbonate + NH4(+) + 2 ATP = carbamoyl phosphate + 2 ADP + phosphate + 2 H(+) [RHEA:18029]

Sub-pathway: L-arginine from L-ornithine and carbamoyl phosphate
Step 2 of 3: argininosuccinate synthase (EC 6.3.4.5). Genes: B5V03_10730 (A0A4Q1V8X0)
  L-citrulline + L-aspartate + ATP = 2-(N(omega)-L-arginino)succinate + AMP + diphosphate + H(+) [RHEA:10932]
Step 3 of 3: argininosuccinate lyase (EC 4.3.2.1). Genes: argH (B5V03_15420, A0A4Q1VG70)
  2-(N(omega)-L-arginino)succinate = fumarate + L-arginine [RHEA:24020]

Pathway: L-arginine biosynthesis (amino-acid biosynthesis) in Bradyrhizobium betae.
